Thiamine metabolism - Rasiella rasia
KEGG pathway mgel00730
Organism: Rasiella rasia (Prokaryotes > Bacteria > Bacteroidota > Rasiella)
Derived from the reference map by orthology, which does not show that the pathway is active here.
Only part of this genome's gene assignments is listed here.
Class: Metabolism > Metabolism of cofactors and vitamins

Reactions:
- Thiamin monophosphate => Thiamin diphosphate. ATP + Thiamin monophosphate <=> ADP + Thiamin diphosphate (R00617, EC 2.7.4.16). Catalysed by thiamine-monophosphate kinase: thiL (G5B37_08555).
- Thiamin monophosphate => Thiamine. Thiamin monophosphate + H2O <=> Thiamine + Orthophosphate (R02135, EC 3.1.3.1, 3.1.3.100). Catalysed by alkaline phosphatase: G5B37_12430; ribosome biogenesis GTPase / thiamine phosphate phosphatase: rsgA (G5B37_12570).
- Thiamin diphosphate => Thiamin monophosphate. Thiamin diphosphate + H2O <=> Thiamin monophosphate + Orthophosphate (R00615, EC 3.6.1.-). Catalysed by ribosome biogenesis GTPase / thiamine phosphate phosphatase: rsgA.
- Thiamin diphosphate => Thiamin triphosphate. Thiamin diphosphate + ADP <=> Thiamin triphosphate + AMP (R11319, EC 2.7.4.3). Catalysed by adenylate kinase: G5B37_12510.
- D-Glyceraldehyde 3-phosphate + Pyruvate => 1-Deoxy-D-xylulose 5-phosphate. Pyruvate + D-Glyceraldehyde 3-phosphate <=> 1-Deoxy-D-xylulose 5-phosphate + CO2 (R05636, EC 2.2.1.7). Catalysed by 1-deoxy-D-xylulose-5-phosphate synthase: dxs (G5B37_08990).
